Cysteine Metabolism in Lactobacillus ghanensis DSM 18630
Subsystem of EMBL GEMs Lactobacillus ghanensis DSM 18630, a genome-scale metabolic model of Lactobacillus ghanensis DSM 18630. It holds 10 reactions and 10 genes.
The model file names no subsystems; reactions are grouped by the subsystem or pathway that their identifiers have in BiGG, VMH, KEGG or MetaCyc, so a group may be only a fragment of its pathway.

reaction | equation | compartment | EC | gene rule | PMID
Alanyl aminopeptidase (cys-gly) | Cys-Gly + H2O => L-Cysteine + Glycine | cytosol | 3.4.13.18 | FC89_RS02215 or FC89_RS06495 | -
Cysteine synthase  Thiosulfate | O-Acetyl-L-serine + Reduced thioredoxin + Thiosulfate <=> Acetate + L-Cysteine + H+ + Sulfite + Oxidized thioredoxin | cytosol | 2.5.1.47, 2.5.1.49, 4.2.99.8 | cysK | -
Cysteine Desulfhydrase | L-Cysteine + H2O => Hydrogen sulfide + Ammonium + Pyruvate | cytosol | 4.4.1.8 | FC89_RS10825 | -
Cysteine synthase | O-Acetyl-L-serine + Hydrogen sulfide => Acetate + L-Cysteine + H+ | cytosol | 2.5.1.65 | FC89_RS00385 or cysK or FC89_RS10820 | -
Cysteine synthase | O-Acetyl-L-serine + Hydrogen sulfide => Acetate + L-Cysteine | cytosol | 2.5.1.47, 2.5.1.65 | cysK | -
3',5'-bisphosphate nucleotidase | H2O + Adenosine 3',5'-bisphosphate => AMP + Phosphate | cytosol | 3.1.3.7 | - | -
Sulfate adenyltransferase | ATP + GTP + H2O + Sulfate => Adenosine 5'-phosphosulfate + GDP + Phosphate + Diphosphate | cytosol | 2.7.7.4 | tuf | -
Adenylyl-sulfate kinase | Adenosine 5'-phosphosulfate + ATP => ADP + H+ + 3'-Phosphoadenylyl sulfate | cytosol | 2.7.1.25 | FC89_RS12210 | -
Serine O-acetyltransferase | Acetyl-CoA + L-Serine <=> O-Acetyl-L-serine + Coenzyme A | cytosol | 2.3.1.30 | FC89_RS01145 | -
O-acetyl-L-serine sulfhydrylase | O-Acetyl-L-serine + Thiosulfate => Acetate + S-Sulfo-L-cysteine | cytosol | 2.5.1.47 | FC89_RS05650 or cysK | -